Organism: Neoasaia chiangmaiensis NBRC 101099, genome GCF_002005465.1 (Alphaproteobacteria); 10 of 11 orthologous groups of one pathway present.

- Gdh, Glucose 1-dehydrogenase (COG1063; EC 1.1.1.47): A0U93_RS01985 (WP_077805876.1, 339 aa), A0U93_RS05665 (WP_077808359.1, 394 aa)
- Gld, Glucose 1-dehydrogenase (COG2303; EC 1.1.5.9): A0U93_RS07055 (WP_245825146.1, 551 aa), A0U93_RS08120 (WP_077806908.1, 592 aa), A0U93_RS14760 (WP_077807996.1, 507 aa), A0U93_RS16850 (WP_245824883.1, 180 aa), A0U93_RS16855 (WP_245824884.1, 343 aa)
- Gnl, Gluconolactonase (COG3386; EC 3.1.1.17): A0U93_RS03900 (WP_245825238.1, 355 aa), A0U93_RS06445 (WP_077806613.1, 393 aa), A0U93_RS07435 (WP_077806780.1, 320 aa), A0U93_RS10880 (WP_147150865.1, 295 aa), A0U93_RS13110 (WP_147150652.1, 371 aa), A0U93_RS14090 (WP_245825209.1, 385 aa)
- GntK, Gluconate kinase (COG3265; EC 2.7.1.12): A0U93_RS04860 (WP_077806349.1, 174 aa), A0U93_RS11455 (WP_147150813.1, 203 aa)
- GntF, Gluconate kinase (COG1070; EC 2.7.1.12): A0U93_RS09775 (WP_077807176.1, 533 aa), A0U93_RS11910 (WP_077807531.1, 439 aa), A0U93_RS11925 (WP_077807533.1, 504 aa), A0U93_RS12350 (WP_077807606.1, 486 aa)
- Gad, Gluconate dehydratase (COG4948; EC 4.2.1.39): A0U93_RS13440 (WP_077807777.1, 382 aa)
- CutA, Glyceraldehyde dehydrogenase large chain (COG1529; EC 1.2.99.8): A0U93_RS00180 (WP_211274028.1, 743 aa), A0U93_RS12890 (WP_077807685.1, 767 aa), A0U93_RS12980 (WP_077807701.1, 768 aa)
- CutB, Glyceraldehyde dehydrogenase medium chain (COG1319; EC 1.2.99.8): A0U93_RS12975 (WP_077807700.1, 323 aa)
- CutC, Glyceraldehyde dehydrogenase small chain (COG2080; EC 1.2.99.8): A0U93_RS00175 (WP_077805589.1, 156 aa), A0U93_RS12895 (WP_077807686.1, 159 aa), A0U93_RS12970 (WP_245824894.1, 225 aa)
- GarK, Glycerate 2-kinase (COG1929; EC 2.7.1.165): A0U93_RS09370 (WP_077807123.1, 381 aa)
Not found in this genome: GckA (COG2379)

Pathway or system: Non-phosphorylated Entner-Doudoroff pathway.
